Pathway: Bacterial secretion system - Cryptobacterium curtum
KEGG pathway ccu03070
Organism: Cryptobacterium curtum (Prokaryotes > Bacteria > Actinomycetota > Cryptobacterium)
Genes are placed on KEGG's reference pathway by orthology. The organism may not use every step.
Class: Environmental Information Processing > Membrane transport

[Genes]
* Ccur_12600: protein-export membrane protein SecF/protein-export membrane protein SecD [K12257]
* Ccur_09680: preprotein translocase, SecE subunit [K03073]
* Ccur_07170: protein translocase, SecG subunit [K03075]
* Ccur_09800: preprotein translocase, SecY subunit [K03076]
* Ccur_14180: preprotein translocase subunit YidC [K03217]
* Ccur_05460: protein translocase subunit secA [K03070; EC 7.4.2.8]
* Ccur_05700: signal recognition particle-docking protein FtsY [K03110]
* Ccur_05710: signal recognition particle subunit FFH/SRP54 (srp54) [K03106; EC 3.6.5.4]
* Ccur_13250: twin arginine-targeting protein translocase, TatA/E family [K03116]
* Ccur_13380: twin arginine-targeting protein translocase, TatA/E family [K03116]
* Ccur_11740: twin arginine targeting protein translocase subunit TatC [K03118]
